Protein export - Streptomyces flavusporus
KEGG pathway sflu03060
Organism: Streptomyces flavusporus (Prokaryotes > Bacteria > Actinomycetota > Streptomyces)
Genes are placed on KEGG's reference pathway by orthology. The organism may not use every step.
Only part of this genome's gene assignments is listed here.
Class: Genetic Information Processing > Folding, sorting and degradation

## Genes
ffs (ACKTSN_24455): signal recognition particle 4.5S RNA [K01983]
secA (ACKTSN_28825): preprotein translocase subunit SecA [K03070; EC 7.4.2.8]
secE (ACKTSN_19250): preprotein translocase subunit SecE [K03073]
secF (ACKTSN_37950): preprotein translocase subunit SecF [K03074]
secG (ACKTSN_34975): preprotein translocase subunit SecG [K03075]
secY (ACKTSN_18985): preprotein translocase subunit SecY [K03076]
lspA (ACKTSN_34115): signal peptidase II [K03101; EC 3.4.23.36]
ffh (ACKTSN_13970): signal recognition particle subunit SRP54 [K03106; EC 3.6.5.4]
ftsY (ACKTSN_14000): fused signal recognition particle receptor [K03110]
tatA (ACKTSN_37075): sec-independent protein translocase protein TatA [K03116]
tatC (ACKTSN_37080): sec-independent protein translocase protein TatC [K03118]
yajC (ACKTSN_37940): preprotein translocase subunit YajC [K03210]
yidC (ACKTSN_23565): YidC/Oxa1 family membrane protein insertase [K03217]
secD (ACKTSN_00570): SecD/SecF fusion protein [K12257]
